Glycine biosynthesis in Corynebacterium lipophiloflavum DSM 44291

Class: Amino-acid biosynthesis. Proteins placed by automatic annotation (unreviewed entries).

Sub-pathway: glycine from L-serine
Step 1 of 1: glycine hydroxymethyltransferase (EC 2.1.2.1). Genes: glyA (HMPREF0298_0498, C0XPX8)
  (6R)-5,10-methylene-5,6,7,8-tetrahydrofolate + glycine + H2O = (6S)-5,6,7,8-tetrahydrofolate + L-serine [RHEA:15481]
